Organism: Clathrospora elynae. Proteins placed by automatic annotation (unreviewed entries).

Sub-pathway: L-glutamate from L-proline
Step 2 of 2: L-glutamate gamma-semialdehyde dehydrogenase (EC 1.2.1.88). Genes: EJ02DRAFT_453484 (A0A6A5SRI5), EJ02DRAFT_511200 (A0A6A5SV35)
  L-glutamate 5-semialdehyde + NAD(+) + H2O = L-glutamate + NADH + 2 H(+) [RHEA:30235]

Pathway: L-proline degradation into L-glutamate (amino-acid degradation) in Clathrospora elynae.
